Organism: Schizosaccharomyces pombe

Inferred computationally, by protein orthology, from the curated human pathway; names of forms and residue numbers follow that pathway's proteins.

Steps:

Step 1: CARNMT1 methylates CARN to Anserine
CARN + SAM -> H+ + SAH + Anserine
Location: cytosol
Enzyme or catalyst: CARNMT1 (SPBC1778.07), carnosine N-methyltransferase activity (EC 2.1.1.22)
Where:
  CARN = carnosine zwitterion
  SAM = S-adenosyl-L-methionine zwitterion
  SAH = S-adenosyl-L-homocysteine zwitterion
  Anserine = anserine zwitterion
PMID: 24137022, 26001783, 23705015

Participating genes (1): SPBC1778.07

Pathway: Histidine catabolism
Reactome R-SPO-70921; GO: L-histidine catabolic process (GO:0006548)

Part of: Amino acid and derivative metabolism

PMID: 5057083